Pentose phosphate pathway in Alcanivorax hongdengensis A 11 3
Subsystem of EMBL GEMs Alcanivorax hongdengensis A 11 3, a genome-scale metabolic model of Alcanivorax hongdengensis A 11 3. It holds 6 reactions and 5 genes.
The model file names no subsystems; reactions are grouped by the subsystem or pathway that their identifiers have in BiGG, VMH, KEGG or MetaCyc, so a group may be only a fragment of its pathway.

1. Glucose 6 phosphate isomerase, EC 5.3.1.9
   D-Glucose 6-phosphate <-> Beta D glucose 6 phosphate  (cytosol)
   Genes: WP_008930046.1

2. Ribose-5-phosphate isomerase, EC 5.3.1.6
   Alpha-D-Ribose 5-phosphate <-> D-Ribulose 5-phosphate  (cytosol)
   Genes: WP_008930230.1

3. Ribulose 5-phosphate 3-epimerase, EC 5.1.3.1
   D-Ribulose 5-phosphate <-> D-Xylulose 5-phosphate  (cytosol)
   Genes: WP_008928679.1

4. Transketolase, EC 2.2.1.1
   Alpha-D-Ribose 5-phosphate + D-Xylulose 5-phosphate <-> Glyceraldehyde 3-phosphate + Sedoheptulose 7-phosphate  (cytosol)
   Genes: WP_008930451.1

5. Transaldolase, EC 2.2.1.2
   Glyceraldehyde 3-phosphate + Sedoheptulose 7-phosphate <-> D-Erythrose 4-phosphate + D-Fructose 6-phosphate  (cytosol)
   Genes: WP_008930338.1

6. Transketolase, EC 2.2.1.1
   D-Erythrose 4-phosphate + D-Xylulose 5-phosphate <-> D-Fructose 6-phosphate + Glyceraldehyde 3-phosphate  (cytosol)
   Genes: WP_008930451.1